Heme O biosynthesis in Natranaeroarchaeum sulfidigenes

Class: Porphyrin-containing compound metabolism. Proteins placed by automatic annotation (unreviewed entries).

Sub-pathway: heme O from protoheme
Step 1 of 1: heme o synthase (EC 2.5.1.141). Genes: cyoE (AArcS_0785, A0A897MSS2)
  heme b + (2E,6E)-farnesyl diphosphate + H2O = Fe(II)-heme o + diphosphate [RHEA:28070]
